AMP biosynthesis via salvage pathway in Semnornis frantzii

Class: Purine metabolism. Proteins placed by automatic annotation (unreviewed entries).

Sub-pathway: AMP from adenosine
Step 1 of 1: adenosine kinase (EC 2.7.1.20). Genes: Adk (SEMFRA_R12054, A0A7L2III5)
  adenosine + ATP = AMP + ADP + H(+) [RHEA:20824]
